Organism: Lachnellula willkommii. Proteins placed by automatic annotation (unreviewed entries).

Sub-pathway: (R,R)-butane-2,3-diol from pyruvate
Step 2 of 3: acetolactate decarboxylase (EC 4.1.1.5). Genes: LAWI1_G006902 (A0A559M080)
  (2S)-2-acetolactate + H(+) = (R)-acetoin + CO2 [RHEA:21580]

Pathway: (R,R)-butane-2,3-diol biosynthesis (polyol metabolism) in Lachnellula willkommii.
